MapMan bin: RNA processing > pre-mRNA splicing > U2-type-intron-specific major spliceosome > U1 small nuclear ribonucleoprotein particle (snRNP) > pre-mRNA splicing regulator (DDX5)
Species: Solanum tuberosum
Database: MapMan bin assignment (PLAZA 5.0)
Identifier: 16.2.1.1.4
Parent bin: RNA processing > pre-mRNA splicing > U2-type-intron-specific major spliceosome > U1 small nuclear ribonucleoprotein particle (snRNP)

Genes assigned to this bin (2):
- LOC102578396 (DEAD-box ATP-dependent RNA helicase 20)
- LOC102594982 (DEAD-box ATP-dependent RNA helicase 20)
